Amino sugar and nucleotide sugar metabolism - Candidatus Annandia adelgestsuga
KEGG pathway aade00520
Organism: Candidatus Annandia adelgestsuga (Prokaryotes > Bacteria > Enterobacteria > Annandia)
Derived from the reference map by orthology, which does not show that the pathway is active here.
Only part of this genome's gene assignments is listed here.
Class: Metabolism > Glycan biosynthesis and metabolism

## Reactions
alpha-D-Glucose => alpha-D-Glucose 6-phosphate. ATP + alpha-D-Glucose <=> ADP + alpha-D-Glucose 6-phosphate (R01786, EC 2.7.1.2). Catalysed by glucokinase: glk (C3B56_00215).
